Organism: Maridesulfovibrio ferrireducens. Proteins placed by automatic annotation (unreviewed entries).

Other members. Genes: SAMN05660337_1917 (A0A1G9GXT0)

Pathway: hopanoid biosynthesis (secondary metabolite biosynthesis) in Maridesulfovibrio ferrireducens.
